MapMan bin: Cell cycle organisation > DNA replication > elongation > DNA polymerase alpha complex
Species: Oryza alta
Database: MapMan bin assignment (PLAZA 5.0)
Identifier: 13.2.3.1
Parent bin: Cell cycle organisation > DNA replication > elongation
Child terms with annotated genes: Cell cycle organisation > DNA replication > elongation > DNA polymerase alpha complex > catalytic component POLA1 (2); Cell cycle organisation > DNA replication > elongation > DNA polymerase alpha complex > replication fork tethering component POLA2 (2); Cell cycle organisation > DNA replication > elongation > DNA polymerase alpha complex > primase component POLA3 (2); Cell cycle organisation > DNA replication > elongation > DNA polymerase alpha complex > primase component POLA4 (5)

Cell cycle organisation > DNA replication > elongation > DNA polymerase alpha complex > catalytic component POLA1 (2):
- GWHGAZTO006162
- GWHGAZTO058475

Cell cycle organisation > DNA replication > elongation > DNA polymerase alpha complex > replication fork tethering component POLA2 (2):
GWHGAZTO014079, GWHGAZTO066116

Cell cycle organisation > DNA replication > elongation > DNA polymerase alpha complex > primase component POLA3 (2):
GWHGAZTO090830 GWHGAZTO043218

Cell cycle organisation > DNA replication > elongation > DNA polymerase alpha complex > primase component POLA4 (5):
GWHGAZTO083264, GWHGAZTO043381, GWHGAZTO034364, GWHGAZTO043387, GWHGAZTO043385
